VEGF signaling pathway - Antrostomus carolinensis (chuck-will's-widow)
KEGG pathway acar04370
Organism: Antrostomus carolinensis (chuck-will's-widow) (Eukaryotes > Animals > Birds > other Neoaves)
The steps and any description are KEGG's general ones. This genome's genes are matched to them by orthology.
Only part of this genome's gene assignments is listed here.
Class: Environmental Information Processing > Signal transduction

[Interactions and regulation (reference wiring, genes placed by orthology)]
  104523735 [KRAS]/104531552 [NRAS] activates RAF1.
  RAF1 activates MAP2K2/104522175 [MAP2K1] by phosphorylation.
  MAP2K2/104522175 [MAP2K1] activates MAPK1 by phosphorylation.
  MAPK1 activates 104523616 [PLA2G4]/104523617 [PLA2G4].
  VEGFA activates 104526116 [KDR].
  104526116 [KDR] activates PLCG1/PLCG2/104519064 [PLCG1], PTK2, PXN, CDC42, PIK3CD group (PIK3CD, PIK3CA, PIK3CB, PIK3R1, PIK3R3, 104526170 [PIK3R1_2_3]) and SRC.
  PLCG1/PLCG2/104519064 [PLCG1] activates PPP3CA group (PPP3CA, PPP3CB, PPP3R1, 104532428 [PPP3C]) and 104523616 [PLA2G4]/104523617 [PLA2G4] via Calcium cation.
  PLCG1/PLCG2/104519064 [PLCG1] activates 104530578 [PRKCA]/104526692 [PRKCB] via Diacylglycerol.
  104530578 [PRKCA]/104526692 [PRKCB] activates RAF1.
  PPP3CA group activates NFATC2 by dephosphorylation.
  NFATC2 induces expression of PTGS2.
  SRC activates PIK3CD group.
  PIK3CD group activates RAC2/104523859 [RAC1]/104519921 [RAC3] and AKT1/104519416 [AKT]/104531302 [AKT] via Phosphatidylinositol-3,4,5-trisphosphate.
  CDC42 activates 104519375 [P38] group (104519375 [P38], 104520595 [P38], 104523137 [P38], 104528537 [P38]).
  104519375 [P38] group activates 104530635 [MAPKAPK2]/104532792 [MAPKAPK3] by phosphorylation.

[Genes]
  PIK3CD (104523728): phosphatidylinositol 4,5-bisphosphate 3-kinase catalytic subunit delta isoform [K00922; EC 2.7.1.153]
  PIK3CA (104529416): LOW QUALITY PROTEIN: phosphatidylinositol 4,5-bisphosphate 3-kinase catalytic subunit alpha isoform [K00922; EC 2.7.1.153]
  PIK3CB (104530649): phosphatidylinositol 4,5-bisphosphate 3-kinase catalytic subunit beta isoform [K00922; EC 2.7.1.153]
  104519064: phosphatidylinositol phospholipase C, gamma-1 [K01116; EC 3.1.4.11]
  PLCG1 (104524108): phosphatidylinositol phospholipase C, gamma-1 [K01116; EC 3.1.4.11]
  PIK3R1 (104523932): phosphatidylinositol 3-kinase regulatory subunit alpha isoform X1 [K02649]
  104526170: phosphatidylinositol 3-kinase regulatory subunit beta [K02649]
  PIK3R3 (104528001): phosphatidylinositol 3-kinase regulatory subunit gamma isoform X1 [K02649]
  104530578: protein kinase C alpha type [K02677; EC 2.7.11.13]
  PPP3CA (104520832): serine/threonine-protein phosphatase 2B catalytic subunit alpha isoform [K04348; EC 3.1.3.16]
  104532428: serine/threonine-protein phosphatase 2B catalytic subunit gamma isoform [K04348; EC 3.1.3.16]
  PPP3CB (104532933): serine/threonine-protein phosphatase 2B catalytic subunit beta isoform isoform X3 [K04348; EC 3.1.3.16]
  RAF1 (104527077): RAF proto-oncogene serine/threonine-protein kinase isoform X1 [K04366; EC 2.7.11.1]
  104522175: dual specificity mitogen-activated protein kinase kinase 1 [K04368; EC 2.7.12.2]
  MAP2K2 (104518296): mitogen-activated protein kinase kinase 2 [K04369; EC 2.7.12.2]
  MAPK1 (104519041): mitogen-activated protein kinase 1 [K04371; EC 2.7.11.24]
  104523859: ras-related C3 botulinum toxin substrate 1 [K04392]
  CDC42 (104522961): cell division control protein 42 homolog [K04393]
  104519375: mitogen-activated protein kinase 11 [K04441; EC 2.7.11.24]
  104520595: mitogen-activated protein kinase 12 [K04441; EC 2.7.11.24]
  104523137: mitogen-activated protein kinase 13 [K04441; EC 2.7.11.24]
  104528537: mitogen-activated protein kinase 14 [K04441; EC 2.7.11.24]
  104530635: MAP kinase-activated protein kinase 2 [K04443; EC 2.7.11.1]
  104532792: mitogen-activated protein kinase-activated protein kinase 3 [K04444; EC 2.7.11.1]
  104519416: RAC-beta serine/threonine-protein kinase [K04456; EC 2.7.11.1]
  AKT1 (104527791): RAC-alpha serine/threonine-protein kinase [K04456; EC 2.7.11.1]
  104531302: RAC-gamma serine/threonine-protein kinase [K04456; EC 2.7.11.1]
  104526116: LOW QUALITY PROTEIN: vascular endothelial growth factor receptor 2 [K05098; EC 2.7.10.1]
  VEGFA (104523040): vascular endothelial growth factor A [K05448]
  SRC (104527841): proto-oncogene tyrosine-protein kinase Src [K05704; EC 2.7.10.2]
  PTK2 (104532969): focal adhesion kinase 1 [K05725; EC 2.7.10.2]
  PXN (104520618): paxillin [K05760]
  PLCG2 (104522667): 1-phosphatidylinositol 4,5-bisphosphate phosphodiesterase gamma-2 [K05859; EC 3.1.4.11]
  PPP3R1 (104519561): calcineurin subunit B type 1 [K06268]
  104523735: GTPase KRas [K07827]
  104531552: GTPase NRas [K07828]
  RAC2 (104530956): ras-related C3 botulinum toxin substrate 2 [K07860]
  104519921: ras-related C3 botulinum toxin substrate 3 isoform X1 [K07861]
  PTGS2 (104520827): prostaglandin G/H synthase 2 isoform X1 [K11987; EC 1.14.99.1]
  104523616: cytosolic phospholipase A2 epsilon [K16342; EC 3.1.1.4]
  104523617: cytosolic phospholipase A2 epsilon-like [K16342; EC 3.1.1.4]
  NFATC2 (104529339): nuclear factor of activated T-cells, cytoplasmic 2 [K17332]
  104526692: LOW QUALITY PROTEIN: protein kinase C beta type [K19662; EC 2.7.11.13]
